MapMan bin: Protein homeostasis > ubiquitin-proteasome system > ubiquitin-fold protein conjugation > ubiquitin conjugation (ubiquitylation) > ubiquitin-ligase E3 activities > U-Box E3 ligase activities
Species: Trifolium pratense
Database: MapMan bin assignment (PLAZA 5.0)
Identifier: 19.2.2.1.4.2
Parent bin: Protein homeostasis > ubiquitin-proteasome system > ubiquitin-fold protein conjugation > ubiquitin conjugation (ubiquitylation) > ubiquitin-ligase E3 activities
Child terms with annotated genes: Protein homeostasis > ubiquitin-proteasome system > ubiquitin-fold protein conjugation > ubiquitin conjugation (ubiquitylation) > ubiquitin-ligase E3 activities > U-Box E3 ligase activities > group-II ligase (26); Protein homeostasis > ubiquitin-proteasome system > ubiquitin-fold protein conjugation > ubiquitin conjugation (ubiquitylation) > ubiquitin-ligase E3 activities > U-Box E3 ligase activities > group-III ligase (18); Protein homeostasis > ubiquitin-proteasome system > ubiquitin-fold protein conjugation > ubiquitin conjugation (ubiquitylation) > ubiquitin-ligase E3 activities > U-Box E3 ligase activities > bifunctional co-chaperone and E3 ubiquitin ligase (CHIP) (1)

Protein homeostasis > ubiquitin-proteasome system > ubiquitin-fold protein conjugation > ubiquitin conjugation (ubiquitylation) > ubiquitin-ligase E3 activities > U-Box E3 ligase activities > group-II ligase (26):
TPR.G14669, TPR.G21800, TPR.G24975, TPR.G24095, TPR.G4752, TPR.G35047, TPR.G21429, TPR.G18507, TPR.G38122, TPR.G23266, TPR.G10302, TPR.G13587, TPR.G14029, TPR.G14485, TPR.G15901, TPR.G4793, TPR.G10287, TPR.G18475, TPR.G20149, TPR.G37542, TPR.G26839, TPR.G17066, TPR.G32765, TPR.G3874, TPR.G22315,
TPR.G19183

Protein homeostasis > ubiquitin-proteasome system > ubiquitin-fold protein conjugation > ubiquitin conjugation (ubiquitylation) > ubiquitin-ligase E3 activities > U-Box E3 ligase activities > group-III ligase (18):
- TPR.G8673
- TPR.G34494
- TPR.G37415
- TPR.G39987
- TPR.G31293
- TPR.G836
- TPR.G4205
- TPR.G26662
- TPR.G31591
- TPR.G9330
- TPR.G2818
- TPR.G2819
- TPR.G2809
- TPR.G13080
- TPR.G39226
- TPR.G9991
- TPR.G24056
- TPR.G4208

Protein homeostasis > ubiquitin-proteasome system > ubiquitin-fold protein conjugation > ubiquitin conjugation (ubiquitylation) > ubiquitin-ligase E3 activities > U-Box E3 ligase activities > bifunctional co-chaperone and E3 ubiquitin ligase (CHIP) (1):
- TPR.G29357
